A KEGG organism pathway
Organism: Halorhodospira halophila (Prokaryotes > Bacteria > other Gammaproteobacteria > Halorhodospira)
Genes are placed on KEGG's reference pathway by orthology. The organism may not use every step.

Reactions:
UDP-glucose <=> UDP-glucuronate. UDP-glucose + H2O + 2 NAD+ <=> UDP-glucuronate + 2 NADH + 2 H+ (R00286, EC 1.1.1.22). Catalysed by UDPglucose 6-dehydrogenase: Hhal_2178.
D-Glucose 1-phosphate => UDP-glucose. UTP + D-Glucose 1-phosphate <=> Diphosphate + UDP-glucose (R00289, EC 2.7.7.9). Catalysed by UTP--glucose-1-phosphate uridylyltransferase: Hhal_2195.
D-Ribulose 5-phosphate <=> D-Xylulose 5-phosphate (R01529, EC 5.1.3.1). Catalysed by ribulose-phosphate 3-epimerase: Hhal_1048.
D-Ribulose <=> D-Ribulose 5-phosphate. ATP + D-Ribulose <=> ADP + D-Ribulose 5-phosphate (R01526, EC 2.7.1.47). Catalysed by D-ribulokinase: Hhal_0926.

This pathway is Pentose and glucuronate interconversions - Halorhodospira halophila.
KEGG pathway hha00040
Class: Metabolism > Carbohydrate metabolism
